Organism: Zea mays Ms71
Source: MaizeGDB_E2P2_Ms71 E2P2 pathway table (computationally predicted pathway/genome database)

Steps:
1. malonyl-CoA + linoleoyl-CoA + H+ => (11Z,14Z)-3-oxoicosadienoyl-CoA + CO2 + coenzyme A (EC 2.3.1.199)
   enzyme: very-long-chain 3-oxoacyl-CoA synthase, encoded by Zm00035ab005150, Zm00035ab006480, Zm00035ab009580, Zm00035ab011090, Zm00035ab019110, Zm00035ab027300, Zm00035ab037940, Zm00035ab047590, Zm00035ab049610, Zm00035ab055750, Zm00035ab058510, Zm00035ab072820, Zm00035ab138450, Zm00035ab168110, Zm00035ab168130, Zm00035ab172990, Zm00035ab184250, Zm00035ab188640, Zm00035ab192160, Zm00035ab196140, Zm00035ab230250, Zm00035ab249350, Zm00035ab263020, Zm00035ab268820, Zm00035ab291400, Zm00035ab307520, Zm00035ab307920, Zm00035ab323180, Zm00035ab331970, Zm00035ab354980, Zm00035ab356800, Zm00035ab357110, Zm00035ab394210, Zm00035ab400040, Zm00035ab406850, Zm00035ab413420, Zm00035ab414600, Zm00035ab429720, Zm00035ab452160
2. (11Z,14Z)-3-oxoicosadienoyl-CoA + NADPH + H+ => (3R)-hydroxy-(11Z,14Z)-icosa-11,14-dienoyl-CoA + NADP+ (EC 1.1.1.330)
   enzyme: very-long-chain 3-oxoacyl-CoA reductase, encoded by Zm00035ab001150, Zm00035ab017690, Zm00035ab023290, Zm00035ab039980, Zm00035ab092910, Zm00035ab123690, Zm00035ab127740, Zm00035ab189530, Zm00035ab207760, Zm00035ab255110, Zm00035ab319530, Zm00035ab392540, Zm00035ab395240, Zm00035ab406520, Zm00035ab437150, Zm00035ab453830
3. (3R)-hydroxy-(11Z,14Z)-icosa-11,14-dienoyl-CoA => (2E, 11Z,14Z)-icosa-2,11,14-trienoyl-CoA + H2O (EC 4.2.1.134)
   enzyme: very-long-chain (3R)-3-hydroxyacyl-CoA dehydratase, encoded by Zm00035ab065400, Zm00035ab127800, Zm00035ab349150, Zm00035ab364840, Zm00035ab385390
4. (2E, 11Z,14Z)-icosa-2,11,14-trienoyl-CoA + NADPH + H+ => (11Z,14Z)-icosa-11,14-dienoyl-CoA + NADP+ (EC 1.3.1.93)
   enzyme: very-long-chain enoyl-CoA reductase, encoded by Zm00035ab349130
5. (11Z,14Z)-icosa-11,14-dienoyl-CoA + a glycerolipid => a [glycerolipid]-(11Z,14Z)-icosa-11,14-dienoate + coenzyme A (EC 2.3.1)
   no enzyme is linked to this step in the database
6. a [glycerolipid]-(11Z,14Z)-icosa-11,14-dienoate + dioxygen + 2 ferrocytochrome b5 + 2 H+ => a [glycerolipid]-di-homo-γ-linolenate + 2 H2O + 2 ferricytochrome b5 (EC 1.14.19.4)
   no enzyme is linked to this step in the database
7. a [glycerolipid]-di-homo-γ-linolenate + 2 ferrocytochrome b5 + dioxygen + 2 H+ => a [glycerolipid]-arachidonate + 2 ferricytochrome b5 + 2 H2O (EC 1.14.19.30)
   no enzyme is linked to this step in the database

Genes (61): Zm00035ab005150, Zm00035ab006480, Zm00035ab009580, Zm00035ab011090, Zm00035ab019110, Zm00035ab027300, Zm00035ab037940, Zm00035ab047590, Zm00035ab049610, Zm00035ab055750, Zm00035ab058510, Zm00035ab072820, Zm00035ab138450, Zm00035ab168110, Zm00035ab168130, Zm00035ab172990, Zm00035ab184250, Zm00035ab188640, Zm00035ab192160, Zm00035ab196140, Zm00035ab230250, Zm00035ab249350, Zm00035ab263020, Zm00035ab268820, Zm00035ab291400, Zm00035ab307520, Zm00035ab307920, Zm00035ab323180, Zm00035ab331970, Zm00035ab354980, Zm00035ab356800, Zm00035ab357110, Zm00035ab394210, Zm00035ab400040, Zm00035ab406850, Zm00035ab413420, Zm00035ab414600, Zm00035ab429720, Zm00035ab452160, Zm00035ab001150, Zm00035ab017690, Zm00035ab023290, Zm00035ab039980, Zm00035ab092910, Zm00035ab123690, Zm00035ab127740, Zm00035ab189530, Zm00035ab207760, Zm00035ab255110, Zm00035ab319530, Zm00035ab392540, Zm00035ab395240, Zm00035ab406520, Zm00035ab437150, Zm00035ab453830, Zm00035ab065400, Zm00035ab127800, Zm00035ab349150, Zm00035ab364840, Zm00035ab385390, Zm00035ab349130

This is the pathway arachidonate biosynthesis IV (8-detaturase, lower eukaryotes)

Identifier: PWY-7601
Pathway class: Arachidonate Biosynthesis
Evidence in the reference record: computational

Summary (from the reference record of this pathway):
Summary from MetaCyc:

General Background

Long-chain polyunsaturated fatty acids (PUFAs) are fatty acid that have 13 or more carbon atoms and contain more than one double bond in their backbone. Mammals require PUFAs, and most can convert certain PUFAs to other forms, but all mammals depend on certain PUFAs in their diet. Those are called essential fatty acids, and are classified as either ω3 or ω6 fatty acids, depending on the distance of the last double bond from the end of the molecule.

PUFAs are not commonly found in higher plants, which typically produce saturated and mono-unsaturated long chain fatty acids as common constituents of their lipids. They are produced by many algae, lower ukaryotes, mosses and ferns, where they are found in all major glycerol lipids and represent major constituents of membranes [PMID 16728405]. They are also produced by some marine bacteria that are adapted to cold temperatures and high pressure.

Arachidonate (arachidonic acid) is a polyunsaturated ω-6 fatty acid with a 20-carbon chain and four cis-double bonds. It is produced de novo at high levels by mosses, by some lower eukaryotes (e.g. Euglena), and by some marine bacteria adapted to low temperatures and high pressures.

About this Pathway

The most common arachidonate synthesis pathway is the 6-desaturase/Δ6-elongase pathway, in which linoleate is first desaturated by a 6-desaturase to yield γ-linolenate, followed by a Δ6-elongation to produce di-homo-γ-linolenate and a second desaturation by a 5-desaturase to form arachidonate (see for example arachidonate biosynthesis I (6-desaturase, lower eukaryotes)). However, some of the organisms that produce arachidonate lack a 6-desaturase and utilize an alternative pathway that includes a Δ9 elongase and an 8-desaturase, as described in this pathway [PMID 10328826].

The Δ8 pathway has been described in the ciliated protozoan Tetrahymena pyriformis [PMID 5961271], in the soil amoebae Acanthamoeba sp. [PMID 4309952], in euglenoid species [PMID 14216427] and in the microalga Rebecca salina [PMID 17291553]. Interestingly, it has also been described in rat and human testis ([PMID 588579, 459715], but not in healthy breast tissue or brain.

See also icosapentaenoate biosynthesis V (8-desaturase, lower eukaryotes).
